# Phagosome - Nicrophorus vespilloides (burying beetle)
KEGG pathway nvl04145
Organism: Nicrophorus vespilloides (burying beetle) (Eukaryotes > Animals > Insects > Coleoptera)
Projected from a reference pathway through KEGG orthologs, so not all of it need apply to this organism.
Class: Cellular Processes > Transport and catabolism

Interactions and regulation (reference wiring, genes placed by orthology):
  Rab5 binds Pi3K59F.

Genes:
  108563767: syntaxin-7 [K08488]
  108557032: actin-5C [K05692]
  108564780: actin, muscle-like [K05692]
  108564786: actin, acrosomal process isoform-like [K05692]
  108569314: LOW QUALITY PROTEIN: actin, muscle-like [K05692]
  108561411: dynamin isoform X1 [K01528; EC 3.6.5.5]
  108563378: syntaxin-18 [K08492]
  Sec22 (108567470): vesicle-trafficking protein SEC22b-B [K08517]
  Pi3K92E (108565087): phosphatidylinositol 4,5-bisphosphate 3-kinase catalytic subunit delta isoform [K00922; EC 2.7.1.153]
  Pi3K21B (108559788): phosphatidylinositol 3-kinase regulatory subunit alpha isoform X1 [K02649]
  Gapvd1 (108559117): LOW QUALITY PROTEIN: receptor-mediated endocytosis protein 6 homolog [K27566]
  Rabex-5 (108564587): rab5 GDP/GTP exchange factor [K20131]
  Rab5 (108568093): ras-related protein Rab-5B isoform X1 [K07888]
  Pi3K59F (108569716): phosphatidylinositol 3-kinase catalytic subunit type 3 isoform X1 [K00914; EC 2.7.1.137]
  Hrs (108560621): hepatocyte growth factor-regulated tyrosine kinase substrate [K12182]
  108562512: V-type proton ATPase catalytic subunit [K02145; EC 7.1.2.2]
  Vha55 (108563306): V-type proton ATPase subunit [K02147]
  Vha44 (108566170): V-type proton ATPase subunit [K02148]
